Chorismate biosynthesis in Corynebacterium flavescens

Class: Metabolic intermediate biosynthesis. Proteins placed by automatic annotation (unreviewed entries).

Sub-pathway: chorismate from D-erythrose 4-phosphate and phosphoenolpyruvate
Step 1 of 7: 3-deoxy-7-phosphoheptulonate synthase (EC 2.5.1.54). Genes: CFLV_08345 (A0A1L7CN15)
  D-erythrose 4-phosphate + phosphoenolpyruvate + H2O = 7-phospho-2-dehydro-3-deoxy-D-arabino-heptonate + phosphate [RHEA:14717]
Step 2 of 7: 3-dehydroquinate synthase (EC 4.2.3.4). Genes: aroB (CFLV_06815, A0A1L7CMB7)
  7-phospho-2-dehydro-3-deoxy-D-arabino-heptonate = 3-dehydroquinate + phosphate [RHEA:21968]
Step 3 of 7: 3-dehydroquinate dehydratase (EC 4.2.1.10). Genes: aroQ (CFLV_06810, A0A1L7CM70)
  3-dehydroquinate = 3-dehydroshikimate + H2O [RHEA:21096]
Step 5 of 7: shikimate kinase (EC 2.7.1.71). Genes: aroK (CFLV_06820, A0A1L7CM48)
  shikimate + ATP = 3-phosphoshikimate + ADP + H(+) [RHEA:13121]
Step 6 of 7: 3-phosphoshikimate 1-carboxyvinyltransferase (EC 2.5.1.19). Genes: aroA (CFLV_03505, A0A1L7CKH0)
  3-phosphoshikimate + phosphoenolpyruvate = 5-O-(1-carboxyvinyl)-3-phosphoshikimate + phosphate [RHEA:21256]
Step 7 of 7: chorismate synthase (EC 4.2.3.5). Genes: aroC (CFLV_06825, A0A1L7CM54)
  5-O-(1-carboxyvinyl)-3-phosphoshikimate = chorismate + phosphate [RHEA:21020]
